Formaldehyde assimilation via RuMP pathway in Staphylococcus intermedius NCTC 11048

Class: One-carbon metabolism. Proteins placed by automatic annotation (unreviewed entries).

Sub-pathway: D-fructose 6-phosphate from D-ribulose 5-phosphate and formaldehyde
Step 1 of 2: 3-hexulose-6-phosphate synthase (EC 4.1.2.43). Genes: hxlA (NCTC11048_02825, A0A380GBM4)
  D-ribulose 5-phosphate + formaldehyde = D-arabino-hex-3-ulose 6-phosphate [RHEA:25201]
